Polypeptide chain elongation in Thiorhodococcus mannitoliphagus

Class: Protein biosynthesis. Proteins placed by automatic annotation (unreviewed entries).

Other members. Genes: efp (G3480_21605, A0A6P1E5K8)
